LPS lipid A biosynthesis in Xanthomonas campestris pv. campestris str. B100

Class: Bacterial outer membrane biogenesis. Proteins placed by automatic annotation (unreviewed entries).

Member: UDP-3-O-(3-hydroxymyristoyl)glucosamine N-acyltransferase (EC 2.3.1.191). Genes: lpxD (XCCB100_2933, B0RW76)
  a UDP-3-O-[(3R)-3-hydroxyacyl]-alpha-D-glucosamine + a (3R)-hydroxyacyl-[ACP] = a UDP-2-N,3-O-bis[(3R)-3-hydroxyacyl]-alpha-D-glucosamine + holo-[ACP] + H(+) [RHEA:53836]
Member: lipid-A-disaccharide synthase (EC 2.4.1.182). Genes: lpxB (XCCB100_2936, B0RW79)
  a lipid X + a UDP-2-N,3-O-bis[(3R)-3-hydroxyacyl]-alpha-D-glucosamine = a lipid A disaccharide + UDP + H(+) [RHEA:67828]
